A KEGG organism pathway
Organism: Nitrosomonas europaea (Prokaryotes > Bacteria > Betaproteobacteria > Nitrosomonas)
The steps and any description are KEGG's general ones. This genome's genes are matched to them by orthology.

[Reactions]
4-Methylbenzyl alcohol => p-Tolualdehyde. 4-Methylbenzyl alcohol + NAD+ <=> p-Tolualdehyde + NADH + H+ (R05282, EC 1.1.1.90). Catalysed by aryl-alcohol dehydrogenase: NE0742.
2-Methylbenzyl alcohol => 2-Methylbenzaldehyde. 2-Methylbenzyl alcohol + NAD+ <=> 2-Methylbenzaldehyde + NADH + H+ (R05348, EC 1.1.1.90). Catalysed by aryl-alcohol dehydrogenase: NE0742.
3-Methylbenzyl alcohol => 3-Methylbenzaldehyde. 3-Methylbenzyl alcohol + NAD+ <=> 3-Methylbenzaldehyde + NADH + H+ (R05347, EC 1.1.1.90). Catalysed by aryl-alcohol dehydrogenase: NE0742.
2-Hydroxy-5-methyl-cis,cis-muconate <=> 2-Oxo-5-methyl-cis-muconate (R05389, EC 5.3.2.6). Catalysed by 4-oxalocrotonate tautomerase: NE0932.

Name of this pathway: Xylene degradation - Nitrosomonas europaea
KEGG pathway neu00622
Class: Metabolism > Xenobiotics biodegradation and metabolism
